# Phenylalanine metabolism - Streptococcus parauberis
KEGG pathway stk00360
Organism: Streptococcus parauberis (Prokaryotes > Bacteria > Bacilli > Streptococcus)
The steps and any description are KEGG's general ones. This genome's genes are matched to them by orthology.
Class: Metabolism > Amino acid metabolism

[Reactions]
* (3S)-3-Hydroxyadipyl-CoA => 3-Oxoadipyl-CoA. (3S)-3-Hydroxyadipyl-CoA + NAD+ <=> 3-Oxoadipyl-CoA + NADH + H+ (R06941, EC 1.1.1.157). Catalysed by 3-hydroxybutyryl-CoA dehydrogenase: hbd (STP_1831).
* 2-Phenylacetamide => Phenylacetic acid. 2-Phenylacetamide + H2O <=> Phenylacetic acid + Ammonia (R02540, EC 3.5.1.4). Catalysed by amidase: STP_0886.
